One subsystem of Eremothecium_sinecaudum (Yeast-Species-GEMs, models), a genome-scale metabolic model of Eremothecium sinecaudum: 556 reactions and 228 genes (part 3 of 3).

396. 1-acyl-sn-glycerol-3-phosphate acyltransferase (1-16:1, 2-18:1), ER membrane, EC 2.3.1.23, 2.3.1.51
   oleoyl-CoA + 1-acyl-sn-glycerol 3-phosphate (16:1) => CoA + phosphatidate (1-16:1, 2-18:1)  (endoplasmic reticulum membrane)
   Genes: A0A109UVZ2_9SACH or A0A0X8HRH7_9SACH

397. PA phosphatase (1-16:1, 2-18:1), ER membrane, EC 3.1.3.4
   H2O + phosphatidate (1-16:1, 2-18:1) => phosphate + diglyceride (1-16:1, 2-18:1)  (endoplasmic reticulum membrane)
   Genes: A0A109UZ06_9SACH

398. DAG kinase (1-16:1, 2-18:1), ER membrane, EC 2.7.1.174
   diglyceride (1-16:1, 2-18:1) + CTP => H+ + phosphatidate (1-16:1, 2-18:1) + CDP  (endoplasmic reticulum membrane)
   Genes: A0A0X8HRR8_9SACH

399. CDP-diacylglycerol synthase (1-16:1, 2-18:1), ER membrane, EC 2.7.7.41
   H+ + phosphatidate (1-16:1, 2-18:1) + CTP <=> diphosphate + CDP-diacylglycerol (1-16:1, 2-18:1)  (endoplasmic reticulum membrane)
   Genes: A0A0X8HUR8_9SACH

400. PS synthase (1-16:1, 2-18:1), ER membrane, EC 2.7.8.8
   CDP-diacylglycerol (1-16:1, 2-18:1) + L-serine => H+ + CMP + phosphatidyl-L-serine (1-16:1, 2-18:1)  (endoplasmic reticulum membrane)
   Genes: A0A0X8HVW8_9SACH

401. ethanolaminephosphotransferase (1-16:1, 2-18:1), ER membrane, EC 2.7.8.1, 2.7.8.2
   diglyceride (1-16:1, 2-18:1) + CDP-ethanolamine => H+ + CMP + phosphatidylethanolamine (1-16:1, 2-18:1)  (endoplasmic reticulum membrane)
   Genes: A0A109UYB3_9SACH

402. PE methyltransferase (1-16:1, 2-18:1), ER membrane, EC 2.1.1.17, 2.1.1.71
   S-adenosyl-L-methionine + phosphatidylethanolamine (1-16:1, 2-18:1) => H+ + S-adenosyl-L-homocysteine + phosphatidyl-N-methylethanolamine (1-16:1, 2-18:1)  (endoplasmic reticulum membrane)
   Genes: A0A0X8HUT1_9SACH or A0A0X8HTK2_9SACH

403. phosphatidyl-N-methylethanolamine methyltransferase (1-16:1, 2-18:1), ER membrane, EC 2.1.1.17, 2.1.1.71
   S-adenosyl-L-methionine + phosphatidyl-N-methylethanolamine (1-16:1, 2-18:1) => H+ + S-adenosyl-L-homocysteine + phosphatidyl-N,N-dimethylethanolamine (1-16:1, 2-18:1)  (endoplasmic reticulum membrane)
   Genes: A0A0X8HTK2_9SACH

404. phosphatidyl-N,N-dimethylethanolamine methyltransferase (1-16:1, 2-18:1), ER membrane, EC 2.1.1.17, 2.1.1.71
   S-adenosyl-L-methionine + phosphatidyl-N,N-dimethylethanolamine (1-16:1, 2-18:1) => H+ + S-adenosyl-L-homocysteine + phosphatidylcholine (1-16:1, 2-18:1)  (endoplasmic reticulum membrane)
   Genes: A0A0X8HTK2_9SACH

405. cholinephosphotransferase (1-16:1, 2-18:1), ER membrane, EC 2.7.8.1, 2.7.8.2
   diglyceride (1-16:1, 2-18:1) + CDP-choline => H+ + CMP + phosphatidylcholine (1-16:1, 2-18:1)  (endoplasmic reticulum membrane)
   Genes: A0A109UYB3_9SACH

406. glycerol-3-phosphate acyltransferase (18:1), ER membrane, EC 2.3.1.15, 2.3.1.42
   oleoyl-CoA + glycerol 3-phosphate => CoA + 1-acyl-sn-glycerol 3-phosphate (18:1)  (endoplasmic reticulum membrane)
   Genes: A0A0X8HU49_9SACH

407. 1-acyl-sn-glycerol-3-phosphate acyltransferase (1-18:1, 2-16:1), ER membrane, EC 2.3.1.23, 2.3.1.51
   palmitoleoyl-CoA(4-) + 1-acyl-sn-glycerol 3-phosphate (18:1) => CoA + phosphatidate (1-18:1, 2-16:1)  (endoplasmic reticulum membrane)
   Genes: A0A0X8HRH7_9SACH

408. PA phosphatase (1-18:1, 2-16:1), ER membrane, EC 3.1.3.4
   H2O + phosphatidate (1-18:1, 2-16:1) => phosphate + diglyceride (1-18:1, 2-16:1)  (endoplasmic reticulum membrane)
   Genes: A0A109UZ06_9SACH

409. DAG kinase (1-18:1, 2-16:1), ER membrane, EC 2.7.1.174
   diglyceride (1-18:1, 2-16:1) + CTP => H+ + phosphatidate (1-18:1, 2-16:1) + CDP  (endoplasmic reticulum membrane)
   Genes: A0A0X8HRR8_9SACH

410. CDP-diacylglycerol synthase (1-18:1, 2-16:1), ER membrane, EC 2.7.7.41
   H+ + phosphatidate (1-18:1, 2-16:1) + CTP <=> diphosphate + CDP-diacylglycerol (1-18:1, 2-16:1)  (endoplasmic reticulum membrane)
   Genes: A0A0X8HUR8_9SACH

411. PS synthase (1-18:1, 2-16:1), ER membrane, EC 2.7.8.8
   CDP-diacylglycerol (1-18:1, 2-16:1) + L-serine => H+ + CMP + phosphatidyl-L-serine (1-18:1, 2-16:1)  (endoplasmic reticulum membrane)
   Genes: A0A0X8HVW8_9SACH

412. ethanolaminephosphotransferase (1-18:1, 2-16:1), ER membrane, EC 2.7.8.1, 2.7.8.2
   diglyceride (1-18:1, 2-16:1) + CDP-ethanolamine => H+ + CMP + phosphatidylethanolamine (1-18:1, 2-16:1)  (endoplasmic reticulum membrane)
   Genes: A0A109UYB3_9SACH

413. PE methyltransferase (1-18:1, 2-16:1), ER membrane, EC 2.1.1.17, 2.1.1.71
   S-adenosyl-L-methionine + phosphatidylethanolamine (1-18:1, 2-16:1) => H+ + S-adenosyl-L-homocysteine + phosphatidyl-N-methylethanolamine (1-18:1, 2-16:1)  (endoplasmic reticulum membrane)
   Genes: A0A0X8HUT1_9SACH or A0A0X8HTK2_9SACH

414. phosphatidyl-N-methylethanolamine methyltransferase (1-18:1, 2-16:1), ER membrane, EC 2.1.1.17, 2.1.1.71
   S-adenosyl-L-methionine + phosphatidyl-N-methylethanolamine (1-18:1, 2-16:1) => H+ + S-adenosyl-L-homocysteine + phosphatidyl-N,N-dimethylethanolamine (1-18:1, 2-16:1)  (endoplasmic reticulum membrane)
   Genes: A0A0X8HTK2_9SACH

415. phosphatidyl-N,N-dimethylethanolamine methyltransferase (1-18:1, 2-16:1), ER membrane, EC 2.1.1.17, 2.1.1.71
   S-adenosyl-L-methionine + phosphatidyl-N,N-dimethylethanolamine (1-18:1, 2-16:1) => H+ + S-adenosyl-L-homocysteine + phosphatidylcholine (1-18:1, 2-16:1)  (endoplasmic reticulum membrane)
   Genes: A0A0X8HTK2_9SACH

416. cholinephosphotransferase (1-18:1, 2-16:1), ER membrane, EC 2.7.8.1, 2.7.8.2
   diglyceride (1-18:1, 2-16:1) + CDP-choline => H+ + CMP + phosphatidylcholine (1-18:1, 2-16:1)  (endoplasmic reticulum membrane)
   Genes: A0A109UYB3_9SACH

417. 1-acyl-sn-glycerol-3-phosphate acyltransferase (1-18:1, 2-18:1), ER membrane, EC 2.3.1.23, 2.3.1.51
   oleoyl-CoA + 1-acyl-sn-glycerol 3-phosphate (18:1) => CoA + phosphatidate (1-18:1, 2-18:1)  (endoplasmic reticulum membrane)
   Genes: A0A109UVZ2_9SACH or A0A0X8HRH7_9SACH

418. PA phosphatase (1-18:1, 2-18:1), ER membrane, EC 3.1.3.4
   H2O + phosphatidate (1-18:1, 2-18:1) => phosphate + diglyceride (1-18:1, 2-18:1)  (endoplasmic reticulum membrane)
   Genes: A0A109UZ06_9SACH

419. DAG kinase (1-18:1, 2-18:1), ER membrane, EC 2.7.1.174
   diglyceride (1-18:1, 2-18:1) + CTP => H+ + phosphatidate (1-18:1, 2-18:1) + CDP  (endoplasmic reticulum membrane)
   Genes: A0A0X8HRR8_9SACH

420. CDP-diacylglycerol synthase (1-18:1, 2-18:1), ER membrane, EC 2.7.7.41
   H+ + phosphatidate (1-18:1, 2-18:1) + CTP <=> diphosphate + CDP-diacylglycerol (1-18:1, 2-18:1)  (endoplasmic reticulum membrane)
   Genes: A0A0X8HUR8_9SACH

421. PS synthase (1-18:1, 2-18:1), ER membrane, EC 2.7.8.8
   CDP-diacylglycerol (1-18:1, 2-18:1) + L-serine => H+ + CMP + phosphatidyl-L-serine (1-18:1, 2-18:1)  (endoplasmic reticulum membrane)
   Genes: A0A0X8HVW8_9SACH

422. ethanolaminephosphotransferase (1-18:1, 2-18:1), ER membrane, EC 2.7.8.1, 2.7.8.2
   diglyceride (1-18:1, 2-18:1) + CDP-ethanolamine => H+ + CMP + phosphatidylethanolamine (1-18:1, 2-18:1)  (endoplasmic reticulum membrane)
   Genes: A0A109UYB3_9SACH

423. PE methyltransferase (1-18:1, 2-18:1), ER membrane, EC 2.1.1.17, 2.1.1.71
   S-adenosyl-L-methionine + phosphatidylethanolamine (1-18:1, 2-18:1) => H+ + S-adenosyl-L-homocysteine + phosphatidyl-N-methylethanolamine (1-18:1, 2-18:1)  (endoplasmic reticulum membrane)
   Genes: A0A0X8HUT1_9SACH or A0A0X8HTK2_9SACH

424. phosphatidyl-N-methylethanolamine methyltransferase (1-18:1, 2-18:1), ER membrane, EC 2.1.1.17, 2.1.1.71
   S-adenosyl-L-methionine + phosphatidyl-N-methylethanolamine (1-18:1, 2-18:1) => H+ + S-adenosyl-L-homocysteine + phosphatidyl-N,N-dimethylethanolamine (1-18:1, 2-18:1)  (endoplasmic reticulum membrane)
   Genes: A0A0X8HTK2_9SACH

425. phosphatidyl-N,N-dimethylethanolamine methyltransferase (1-18:1, 2-18:1), ER membrane, EC 2.1.1.17, 2.1.1.71
   S-adenosyl-L-methionine + phosphatidyl-N,N-dimethylethanolamine (1-18:1, 2-18:1) => H+ + S-adenosyl-L-homocysteine + phosphatidylcholine (1-18:1, 2-18:1)  (endoplasmic reticulum membrane)
   Genes: A0A0X8HTK2_9SACH

426. cholinephosphotransferase (1-18:1, 2-18:1), ER membrane, EC 2.7.8.1, 2.7.8.2
   diglyceride (1-18:1, 2-18:1) + CDP-choline => H+ + CMP + phosphatidylcholine (1-18:1, 2-18:1)  (endoplasmic reticulum membrane)
   Genes: A0A109UYB3_9SACH

427. dihydroxyacetone phosphate acyltransferase (16:1), ER membrane, EC 2.3.1.15, 2.3.1.42
   palmitoleoyl-CoA(4-) + dihydroxyacetone phosphate => CoA + acylglycerone phosphate (16:1)  (endoplasmic reticulum membrane)
   Genes: A0A0X8HU49_9SACH

428. dihydroxyacetone phosphate acyltransferase (18:1), ER membrane, EC 2.3.1.15, 2.3.1.42
   oleoyl-CoA + dihydroxyacetone phosphate => CoA + acylglycerone phosphate (18:1)  (endoplasmic reticulum membrane)
   Genes: A0A0X8HU49_9SACH

429. glycerol-3-phosphate acyltransferase (16:0), lipid particle, EC 2.3.1.15, 2.3.1.42
   glycerol 3-phosphate + palmitoyl-CoA => CoA + 1-acyl-sn-glycerol 3-phosphate (16:0)  (lipid particle)
   Genes: A0A0X8HU49_9SACH

430. 1-acyl-sn-glycerol-3-phosphate acyltransferase (1-16:0, 2-18:1), lipid particle, EC 2.3.1.51, 3.1.1.3
   oleoyl-CoA + 1-acyl-sn-glycerol 3-phosphate (16:0) => CoA + phosphatidate (1-16:0, 2-18:1)  (lipid particle)
   Genes: A0A109UVZ2_9SACH or A0A0X8HT89_9SACH

431. glycerol-3-phosphate acyltransferase (16:1), lipid particle, EC 2.3.1.15, 2.3.1.42
   glycerol 3-phosphate + palmitoleoyl-CoA(4-) => CoA + 1-acyl-sn-glycerol 3-phosphate (16:1)  (lipid particle)
   Genes: A0A0X8HU49_9SACH

432. 1-acyl-sn-glycerol-3-phosphate acyltransferase (1-16:1, 2-18:1), lipid particle, EC 2.3.1.51, 3.1.1.3
   oleoyl-CoA + 1-acyl-sn-glycerol 3-phosphate (16:1) => CoA + phosphatidate (1-16:1, 2-18:1)  (lipid particle)
   Genes: A0A109UVZ2_9SACH or A0A0X8HT89_9SACH

433. glycerol-3-phosphate acyltransferase (18:0), lipid particle, EC 2.3.1.15, 2.3.1.42
   glycerol 3-phosphate + stearoyl-CoA => CoA + 1-acyl-sn-glycerol 3-phosphate (18:0)  (lipid particle)
   Genes: A0A0X8HU49_9SACH

434. 1-acyl-sn-glycerol-3-phosphate acyltransferase (1-18:0, 2-18:1), lipid particle, EC 2.3.1.51, 3.1.1.3
   oleoyl-CoA + 1-acyl-sn-glycerol 3-phosphate (18:0) => CoA + phosphatidate (1-18:0, 2-18:1)  (lipid particle)
   Genes: A0A109UVZ2_9SACH or A0A0X8HT89_9SACH

435. glycerol-3-phosphate acyltransferase (18:1), lipid particle, EC 2.3.1.15, 2.3.1.42
   glycerol 3-phosphate + oleoyl-CoA => CoA + 1-acyl-sn-glycerol 3-phosphate (18:1)  (lipid particle)
   Genes: A0A0X8HU49_9SACH

436. 1-acyl-sn-glycerol-3-phosphate acyltransferase (1-18:1, 2-18:1), lipid particle, EC 2.3.1.51, 3.1.1.3
   oleoyl-CoA + 1-acyl-sn-glycerol 3-phosphate (18:1) => CoA + phosphatidate (1-18:1, 2-18:1)  (lipid particle)
   Genes: A0A109UVZ2_9SACH or A0A0X8HT89_9SACH

437. dihydroxyacetone phosphate acyltransferase (16:0), lipid particle, EC 2.3.1.15, 2.3.1.42
   dihydroxyacetone phosphate + palmitoyl-CoA => CoA + acylglycerone phosphate (16:0)  (lipid particle)
   Genes: A0A0X8HU49_9SACH

438. dihydroxyacetone phosphate acyltransferase (16:1), lipid particle, EC 2.3.1.15, 2.3.1.42
   dihydroxyacetone phosphate + palmitoleoyl-CoA(4-) => CoA + acylglycerone phosphate (16:1)  (lipid particle)
   Genes: A0A0X8HU49_9SACH

439. dihydroxyacetone phosphate acyltransferase (18:0), lipid particle, EC 2.3.1.15, 2.3.1.42
   dihydroxyacetone phosphate + stearoyl-CoA => CoA + acylglycerone phosphate (18:0)  (lipid particle)
   Genes: A0A0X8HU49_9SACH

440. dihydroxyacetone phosphate acyltransferase (18:1), lipid particle, EC 2.3.1.15, 2.3.1.42
   dihydroxyacetone phosphate + oleoyl-CoA => CoA + acylglycerone phosphate (18:1)  (lipid particle)
   Genes: A0A0X8HU49_9SACH

441. CDP-diacylglycerol synthase (1-16:0, 2-16:1), mitochondrial membrane, EC 2.7.7.41
   phosphatidate (1-16:0, 2-16:1) + CTP + H+ <=> diphosphate + CDP-diacylglycerol (1-16:0, 2-16:1)  (mitochondrial membrane)
   Genes: A0A0X8HUR8_9SACH

442. CDP-diacylglycerol synthase (1-16:1, 2-16:1), mitochondrial membrane, EC 2.7.7.41
   CTP + H+ + phosphatidate (1-16:1, 2-16:1) <=> diphosphate + CDP-diacylglycerol (1-16:1, 2-16:1)  (mitochondrial membrane)
   Genes: A0A0X8HUR8_9SACH

443. CDP-diacylglycerol synthase (1-18:0, 2-16:1), mitochondrial membrane, EC 2.7.7.41
   CTP + H+ + phosphatidate (1-18:0, 2-16:1) <=> diphosphate + CDP-diacylglycerol (1-18:0, 2-16:1)  (mitochondrial membrane)
   Genes: A0A0X8HUR8_9SACH

444. CDP-diacylglycerol synthase (1-18:1, 2-16:1), mitochondrial membrane, EC 2.7.7.41
   CTP + H+ + phosphatidate (1-18:1, 2-16:1) <=> diphosphate + CDP-diacylglycerol (1-18:1, 2-16:1)  (mitochondrial membrane)
   Genes: A0A0X8HUR8_9SACH

445. CDP-diacylglycerol synthase (1-16:0, 2-18:1), mitochondrial membrane, EC 2.7.7.41
   CTP + H+ + phosphatidate (1-16:0, 2-18:1) <=> diphosphate + CDP-diacylglycerol (1-16:0, 2-18:1)  (mitochondrial membrane)
   Genes: A0A0X8HUR8_9SACH

446. CDP-diacylglycerol synthase (1-16:1, 2-18:1), mitochondrial membrane, EC 2.7.7.41
   CTP + H+ + phosphatidate (1-16:1, 2-18:1) <=> diphosphate + CDP-diacylglycerol (1-16:1, 2-18:1)  (mitochondrial membrane)
   Genes: A0A0X8HUR8_9SACH

447. PS decarboxylase (1-16:0, 2-16:1), mitochondrial membrane, EC 4.1.1.65
   H+ + phosphatidyl-L-serine (1-16:0, 2-16:1) => CO2 + phosphatidylethanolamine (1-16:0, 2-16:1)  (mitochondrial membrane)
   Genes: PSD1

448. PS decarboxylase (1-16:1, 2-16:1), mitochondrial membrane, EC 4.1.1.65
   H+ + phosphatidyl-L-serine (1-16:1, 2-16:1) => CO2 + phosphatidylethanolamine (1-16:1, 2-16:1)  (mitochondrial membrane)
   Genes: PSD1

449. PS decarboxylase (1-18:0, 2-16:1), mitochondrial membrane, EC 4.1.1.65
   H+ + phosphatidyl-L-serine (1-18:0, 2-16:1) => CO2 + phosphatidylethanolamine (1-18:0, 2-16:1)  (mitochondrial membrane)
   Genes: PSD1

450. PS decarboxylase (1-18:1, 2-16:1), mitochondrial membrane, EC 4.1.1.65
   H+ + phosphatidyl-L-serine (1-18:1, 2-16:1) => CO2 + phosphatidylethanolamine (1-18:1, 2-16:1)  (mitochondrial membrane)
   Genes: PSD1

451. PS decarboxylase (1-16:0, 2-18:1), mitochondrial membrane, EC 4.1.1.65
   H+ + phosphatidyl-L-serine (1-16:0, 2-18:1) => CO2 + phosphatidylethanolamine (1-16:0, 2-18:1)  (mitochondrial membrane)
   Genes: PSD1

452. PS decarboxylase (1-16:1, 2-18:1), mitochondrial membrane, EC 4.1.1.65
   H+ + phosphatidyl-L-serine (1-16:1, 2-18:1) => CO2 + phosphatidylethanolamine (1-16:1, 2-18:1)  (mitochondrial membrane)
   Genes: PSD1

453. PS decarboxylase (1-18:0, 2-18:1), mitochondrial membrane, EC 4.1.1.65
   H+ + phosphatidyl-L-serine (1-18:0, 2-18:1) => CO2 + phosphatidylethanolamine (1-18:0, 2-18:1)  (mitochondrial membrane)
   Genes: PSD1

454. PS decarboxylase (1-18:1, 2-18:1), mitochondrial membrane, EC 4.1.1.65
   H+ + phosphatidyl-L-serine (1-18:1, 2-18:1) => CO2 + phosphatidylethanolamine (1-18:1, 2-18:1)  (mitochondrial membrane)
   Genes: PSD1

455. PS decarboxylase (1-16:0, 2-16:1), Golgi membrane, EC 4.1.1.65
   phosphatidyl-L-serine (1-16:0, 2-16:1) + H+ => CO2 + phosphatidylethanolamine (1-16:0, 2-16:1)  (Golgi membrane)
   Genes: PSD2

456. PS decarboxylase (1-16:1, 2-16:1), Golgi membrane, EC 4.1.1.65
   H+ + phosphatidyl-L-serine (1-16:1, 2-16:1) => CO2 + phosphatidylethanolamine (1-16:1, 2-16:1)  (Golgi membrane)
   Genes: PSD2

457. PS decarboxylase (1-18:0, 2-16:1), Golgi membrane, EC 4.1.1.65
   H+ + phosphatidyl-L-serine (1-18:0, 2-16:1) => CO2 + phosphatidylethanolamine (1-18:0, 2-16:1)  (Golgi membrane)
   Genes: PSD2

458. PS decarboxylase (1-18:1, 2-16:1), Golgi membrane, EC 4.1.1.65
   H+ + phosphatidyl-L-serine (1-18:1, 2-16:1) => CO2 + phosphatidylethanolamine (1-18:1, 2-16:1)  (Golgi membrane)
   Genes: PSD2

459. PS decarboxylase (1-16:0, 2-18:1), Golgi membrane, EC 4.1.1.65
   H+ + phosphatidyl-L-serine (1-16:0, 2-18:1) => CO2 + phosphatidylethanolamine (1-16:0, 2-18:1)  (Golgi membrane)
   Genes: PSD2

460. PS decarboxylase (1-16:1, 2-18:1), Golgi membrane, EC 4.1.1.65
   H+ + phosphatidyl-L-serine (1-16:1, 2-18:1) => CO2 + phosphatidylethanolamine (1-16:1, 2-18:1)  (Golgi membrane)
   Genes: PSD2

461. PS decarboxylase (1-18:0, 2-18:1), Golgi membrane, EC 4.1.1.65
   H+ + phosphatidyl-L-serine (1-18:0, 2-18:1) => CO2 + phosphatidylethanolamine (1-18:0, 2-18:1)  (Golgi membrane)
   Genes: PSD2

462. PS decarboxylase (1-18:1, 2-18:1), Golgi membrane, EC 4.1.1.65
   H+ + phosphatidyl-L-serine (1-18:1, 2-18:1) => CO2 + phosphatidylethanolamine (1-18:1, 2-18:1)  (Golgi membrane)
   Genes: PSD2

463. PS decarboxylase (1-16:0, 2-16:1), vacuolar membrane, EC 4.1.1.65
   phosphatidyl-L-serine (1-16:0, 2-16:1) + H+ => CO2 + phosphatidylethanolamine (1-16:0, 2-16:1)  (vacuolar membrane)
   Genes: PSD2

464. PS decarboxylase (1-16:1, 2-16:1), vacuolar membrane, EC 4.1.1.65
   H+ + phosphatidyl-L-serine (1-16:1, 2-16:1) => CO2 + phosphatidylethanolamine (1-16:1, 2-16:1)  (vacuolar membrane)
   Genes: PSD2

465. PS decarboxylase (1-18:0, 2-16:1), vacuolar membrane, EC 4.1.1.65
   H+ + phosphatidyl-L-serine (1-18:0, 2-16:1) => CO2 + phosphatidylethanolamine (1-18:0, 2-16:1)  (vacuolar membrane)
   Genes: PSD2

466. PS decarboxylase (1-18:1, 2-16:1), vacuolar membrane, EC 4.1.1.65
   H+ + phosphatidyl-L-serine (1-18:1, 2-16:1) => CO2 + phosphatidylethanolamine (1-18:1, 2-16:1)  (vacuolar membrane)
   Genes: PSD2

467. PS decarboxylase (1-16:0, 2-18:1), vacuolar membrane, EC 4.1.1.65
   H+ + phosphatidyl-L-serine (1-16:0, 2-18:1) => CO2 + phosphatidylethanolamine (1-16:0, 2-18:1)  (vacuolar membrane)
   Genes: PSD2

468. PS decarboxylase (1-16:1, 2-18:1), vacuolar membrane, EC 4.1.1.65
   H+ + phosphatidyl-L-serine (1-16:1, 2-18:1) => CO2 + phosphatidylethanolamine (1-16:1, 2-18:1)  (vacuolar membrane)
   Genes: PSD2

469. PS decarboxylase (1-18:0, 2-18:1), vacuolar membrane, EC 4.1.1.65
   H+ + phosphatidyl-L-serine (1-18:0, 2-18:1) => CO2 + phosphatidylethanolamine (1-18:0, 2-18:1)  (vacuolar membrane)
   Genes: PSD2

470. PS decarboxylase (1-18:1, 2-18:1), vacuolar membrane, EC 4.1.1.65
   H+ + phosphatidyl-L-serine (1-18:1, 2-18:1) => CO2 + phosphatidylethanolamine (1-18:1, 2-18:1)  (vacuolar membrane)
   Genes: PSD2

471. PC phospholipase D (1-16:0, 2-16:1), cell envelope, EC 3.1.4.4
   phosphatidylcholine (1-16:0, 2-16:1) + H2O => choline + H+ + phosphatidate (1-16:0, 2-16:1)  (cell envelope)
   Genes: AW171_hschr21190

472. PC phospholipase D (1-16:1, 2-16:1), cell envelope, EC 3.1.4.4
   H2O + phosphatidylcholine (1-16:1, 2-16:1) => choline + H+ + phosphatidate (1-16:1, 2-16:1)  (cell envelope)
   Genes: AW171_hschr21190

473. PC phospholipase D (1-18:0, 2-16:1), cell envelope, EC 3.1.4.4
   H2O + phosphatidylcholine (1-18:0, 2-16:1) => choline + H+ + phosphatidate (1-18:0, 2-16:1)  (cell envelope)
   Genes: AW171_hschr21190

474. PC phospholipase D (1-18:1, 2-16:1), cell envelope, EC 3.1.4.4
   H2O + phosphatidylcholine (1-18:1, 2-16:1) => choline + H+ + phosphatidate (1-18:1, 2-16:1)  (cell envelope)
   Genes: AW171_hschr21190

475. PC phospholipase D (1-16:0, 2-18:1), cell envelope, EC 3.1.4.4
   H2O + phosphatidylcholine (1-16:0, 2-18:1) => choline + H+ + phosphatidate (1-16:0, 2-18:1)  (cell envelope)
   Genes: AW171_hschr21190

476. PC phospholipase D (1-16:1, 2-18:1), cell envelope, EC 3.1.4.4
   H2O + phosphatidylcholine (1-16:1, 2-18:1) => choline + H+ + phosphatidate (1-16:1, 2-18:1)  (cell envelope)
   Genes: AW171_hschr21190

477. PC phospholipase D (1-18:0, 2-18:1), cell envelope, EC 3.1.4.4
   H2O + phosphatidylcholine (1-18:0, 2-18:1) => choline + H+ + phosphatidate (1-18:0, 2-18:1)  (cell envelope)
   Genes: AW171_hschr21190

478. PC phospholipase D (1-18:1, 2-18:1), cell envelope, EC 3.1.4.4
   H2O + phosphatidylcholine (1-18:1, 2-18:1) => choline + H+ + phosphatidate (1-18:1, 2-18:1)  (cell envelope)
   Genes: AW171_hschr21190

479. DGPP phosphatase (1-16:0, 2-16:1), vacuolar membrane, EC 3.1.3.4, 3.1.3.81
   H2O + 1,2-diacylglycerol 3-diphosphate (1-16:0, 2-16:1) => phosphatidate (1-16:0, 2-16:1) + phosphate + H+  (vacuolar membrane)
   Genes: A0A125RE22_9SACH

480. PA phosphatase (1-16:0, 2-16:1), vacuolar membrane, EC 3.1.3.4, 3.1.3.81
   phosphatidate (1-16:0, 2-16:1) + H2O => phosphate + diglyceride (1-16:0, 2-16:1)  (vacuolar membrane)
   Genes: A0A125RE22_9SACH

481. DGPP phosphatase (1-16:1, 2-16:1), vacuolar membrane, EC 3.1.3.4, 3.1.3.81
   H2O + 1,2-diacylglycerol 3-diphosphate (1-16:1, 2-16:1) => phosphate + phosphatidate (1-16:1, 2-16:1) + H+  (vacuolar membrane)
   Genes: A0A125RE22_9SACH

482. PA phosphatase (1-16:1, 2-16:1), vacuolar membrane, EC 3.1.3.4, 3.1.3.81
   H2O + phosphatidate (1-16:1, 2-16:1) => phosphate + diglyceride (1-16:1, 2-16:1)  (vacuolar membrane)
   Genes: A0A125RE22_9SACH

483. DGPP phosphatase (1-18:0, 2-16:1), vacuolar membrane, EC 3.1.3.4, 3.1.3.81
   H2O + 1,2-diacylglycerol 3-diphosphate (1-18:0, 2-16:1) => phosphate + phosphatidate (1-18:0, 2-16:1) + H+  (vacuolar membrane)
   Genes: A0A125RE22_9SACH

484. PA phosphatase (1-18:0, 2-16:1), vacuolar membrane, EC 3.1.3.4, 3.1.3.81
   H2O + phosphatidate (1-18:0, 2-16:1) => phosphate + diglyceride (1-18:0, 2-16:1)  (vacuolar membrane)
   Genes: A0A125RE22_9SACH

485. DGPP phosphatase (1-18:1, 2-16:1), vacuolar membrane, EC 3.1.3.4, 3.1.3.81
   H2O + 1,2-diacylglycerol 3-diphosphate (1-18:1, 2-16:1) => phosphate + phosphatidate (1-18:1, 2-16:1) + H+  (vacuolar membrane)
   Genes: A0A125RE22_9SACH

486. PA phosphatase (1-18:1, 2-16:1), vacuolar membrane, EC 3.1.3.4, 3.1.3.81
   H2O + phosphatidate (1-18:1, 2-16:1) => phosphate + diglyceride (1-18:1, 2-16:1)  (vacuolar membrane)
   Genes: A0A125RE22_9SACH

487. DGPP phosphatase (1-16:0, 2-18:1), vacuolar membrane, EC 3.1.3.4, 3.1.3.81
   H2O + 1,2-diacylglycerol 3-diphosphate (1-16:0, 2-18:1) => phosphate + phosphatidate (1-16:0, 2-18:1) + H+  (vacuolar membrane)
   Genes: A0A125RE22_9SACH

488. PA phosphatase (1-16:0, 2-18:1), vacuolar membrane, EC 3.1.3.4, 3.1.3.81
   H2O + phosphatidate (1-16:0, 2-18:1) => phosphate + diglyceride (1-16:0, 2-18:1)  (vacuolar membrane)
   Genes: A0A125RE22_9SACH

489. DGPP phosphatase (1-16:1, 2-18:1), vacuolar membrane, EC 3.1.3.4, 3.1.3.81
   H2O + 1,2-diacylglycerol 3-diphosphate (1-16:1, 2-18:1) => phosphate + phosphatidate (1-16:1, 2-18:1) + H+  (vacuolar membrane)
   Genes: A0A125RE22_9SACH

490. PA phosphatase (1-16:1, 2-18:1), vacuolar membrane, EC 3.1.3.4, 3.1.3.81
   H2O + phosphatidate (1-16:1, 2-18:1) => phosphate + diglyceride (1-16:1, 2-18:1)  (vacuolar membrane)
   Genes: A0A125RE22_9SACH

491. DGPP phosphatase (1-18:0, 2-18:1), vacuolar membrane, EC 3.1.3.4, 3.1.3.81
   H2O + 1,2-diacylglycerol 3-diphosphate (1-18:0, 2-18:1) => phosphate + phosphatidate (1-18:0, 2-18:1) + H+  (vacuolar membrane)
   Genes: A0A125RE22_9SACH

492. PA phosphatase (1-18:0, 2-18:1), vacuolar membrane, EC 3.1.3.4, 3.1.3.81
   H2O + phosphatidate (1-18:0, 2-18:1) => phosphate + diglyceride (1-18:0, 2-18:1)  (vacuolar membrane)
   Genes: A0A125RE22_9SACH

493. DGPP phosphatase (1-18:1, 2-18:1), vacuolar membrane, EC 3.1.3.4, 3.1.3.81
   H2O + 1,2-diacylglycerol 3-diphosphate (1-18:1, 2-18:1) => phosphate + phosphatidate (1-18:1, 2-18:1) + H+  (vacuolar membrane)
   Genes: A0A125RE22_9SACH

494. PA phosphatase (1-18:1, 2-18:1), vacuolar membrane, EC 3.1.3.4, 3.1.3.81
   H2O + phosphatidate (1-18:1, 2-18:1) => phosphate + diglyceride (1-18:1, 2-18:1)  (vacuolar membrane)
   Genes: A0A125RE22_9SACH

495. lysoPA phosphatase (16:0), vacuolar membrane, EC 3.1.3.4, 3.1.3.81
   H2O + 1-acyl-sn-glycerol 3-phosphate (16:0) => phosphate + 1-monoglyceride (16:0)  (vacuolar membrane)
   Genes: A0A125RE22_9SACH

496. lysoPA phosphatase (16:1), vacuolar membrane, EC 3.1.3.4, 3.1.3.81
   H2O + 1-acyl-sn-glycerol 3-phosphate (16:1) => phosphate + 1-monoglyceride (16:1)  (vacuolar membrane)
   Genes: A0A125RE22_9SACH

497. lysoPA phosphatase (18:0), vacuolar membrane, EC 3.1.3.4, 3.1.3.81
   H2O + 1-acyl-sn-glycerol 3-phosphate (18:0) => phosphate + 1-monoglyceride (18:0)  (vacuolar membrane)
   Genes: A0A125RE22_9SACH

498. lysoPA phosphatase (18:1), vacuolar membrane, EC 3.1.3.4, 3.1.3.81
   H2O + 1-acyl-sn-glycerol 3-phosphate (18:1) => phosphate + 1-monoglyceride (18:1)  (vacuolar membrane)
   Genes: A0A125RE22_9SACH

499. TAG lipase (1-16:0, 2-16:1, 3-16:0), lipid particle, EC 3.1.1.-, 3.1.1.3
   triglyceride (1-16:0, 2-16:1, 3-16:0) + H2O => H+ + palmitate + diglyceride (1-16:0, 2-16:1)  (lipid particle)
   Genes: A0A120K287_9SACH or A0A0X8HT89_9SACH or A0A0X8HV47_9SACH or A0A109V0K4_9SACH

500. TAG lipase (1-16:0, 2-16:1, 3-16:1), lipid particle, EC 3.1.1.-, 3.1.1.3
   triglyceride (1-16:0, 2-16:1, 3-16:1) + H2O => H+ + palmitoleate + diglyceride (1-16:0, 2-16:1)  (lipid particle)
   Genes: A0A120K287_9SACH or A0A0X8HT89_9SACH or A0A0X8HV47_9SACH

501. TAG lipase (1-16:0, 2-16:1, 3-18:0), lipid particle, EC 3.1.1.-, 3.1.1.3
   triglyceride (1-16:0, 2-16:1, 3-18:0) + H2O => H+ + stearate + diglyceride (1-16:0, 2-16:1)  (lipid particle)
   Genes: A0A120K287_9SACH or A0A0X8HT89_9SACH or A0A0X8HV47_9SACH

502. TAG lipase (1-16:0, 2-16:1, 3-18:1), lipid particle, EC 3.1.1.-, 3.1.1.3
   triglyceride (1-16:0, 2-16:1, 3-18:1) + H2O => H+ + oleate + diglyceride (1-16:0, 2-16:1)  (lipid particle)
   Genes: A0A120K287_9SACH or A0A0X8HT89_9SACH or A0A0X8HV47_9SACH

503. TAG lipase (1-16:1, 2-16:1, 3-16:0), lipid particle, EC 3.1.1.-, 3.1.1.3
   triglyceride (1-16:1, 2-16:1, 3-16:0) + H2O => H+ + palmitate + diglyceride (1-16:1, 2-16:1)  (lipid particle)
   Genes: A0A120K287_9SACH or A0A0X8HT89_9SACH or A0A0X8HV47_9SACH

504. TAG lipase (1-16:1, 2-16:1, 3-16:1), lipid particle, EC 3.1.1.-, 3.1.1.3
   triglyceride (1-16:1, 2-16:1, 3-16:1) + H2O => H+ + palmitoleate + diglyceride (1-16:1, 2-16:1)  (lipid particle)
   Genes: A0A120K287_9SACH or A0A0X8HT89_9SACH or A0A0X8HV47_9SACH

505. TAG lipase (1-16:1, 2-16:1, 3-18:0), lipid particle, EC 3.1.1.-, 3.1.1.3
   triglyceride (1-16:1, 2-16:1, 3-18:0) + H2O => H+ + stearate + diglyceride (1-16:1, 2-16:1)  (lipid particle)
   Genes: A0A120K287_9SACH or A0A0X8HT89_9SACH or A0A0X8HV47_9SACH

506. TAG lipase (1-16:1, 2-16:1, 3-18:1), lipid particle, EC 3.1.1.-, 3.1.1.3
   triglyceride (1-16:1, 2-16:1, 3-18:1) + H2O => H+ + oleate + diglyceride (1-16:1, 2-16:1)  (lipid particle)
   Genes: A0A120K287_9SACH or A0A0X8HT89_9SACH or A0A0X8HV47_9SACH

507. TAG lipase (1-18:0, 2-16:1, 3-16:0), lipid particle, EC 3.1.1.-, 3.1.1.3
   triglyceride (1-18:0, 2-16:1, 3-16:0) + H2O => H+ + palmitate + diglyceride (1-18:0, 2-16:1)  (lipid particle)
   Genes: A0A120K287_9SACH or A0A0X8HT89_9SACH or A0A0X8HV47_9SACH

508. TAG lipase (1-18:0, 2-16:1, 3-16:1), lipid particle, EC 3.1.1.-, 3.1.1.3
   triglyceride (1-18:0, 2-16:1, 3-16:1) + H2O => H+ + palmitoleate + diglyceride (1-18:0, 2-16:1)  (lipid particle)
   Genes: A0A120K287_9SACH or A0A0X8HT89_9SACH or A0A0X8HV47_9SACH

509. TAG lipase (1-18:0, 2-16:1, 3-18:0), lipid particle, EC 3.1.1.-, 3.1.1.3
   triglyceride (1-18:0, 2-16:1, 3-18:0) + H2O => H+ + stearate + diglyceride (1-18:0, 2-16:1)  (lipid particle)
   Genes: A0A120K287_9SACH or A0A0X8HT89_9SACH or A0A0X8HV47_9SACH

510. TAG lipase (1-18:0, 2-16:1, 3-18:1), lipid particle, EC 3.1.1.-, 3.1.1.3
   triglyceride (1-18:0, 2-16:1, 3-18:1) + H2O => H+ + oleate + diglyceride (1-18:0, 2-16:1)  (lipid particle)
   Genes: A0A120K287_9SACH or A0A0X8HT89_9SACH or A0A0X8HV47_9SACH

511. TAG lipase (1-18:1, 2-16:1, 3-16:0), lipid particle, EC 3.1.1.-, 3.1.1.3
   triglyceride (1-18:1, 2-16:1, 3-16:0) + H2O => H+ + palmitate + diglyceride (1-18:1, 2-16:1)  (lipid particle)
   Genes: A0A120K287_9SACH or A0A0X8HT89_9SACH or A0A0X8HV47_9SACH

512. TAG lipase (1-18:1, 2-16:1, 3-16:1), lipid particle, EC 3.1.1.-, 3.1.1.3
   triglyceride (1-18:1, 2-16:1, 3-16:1) + H2O => H+ + palmitoleate + diglyceride (1-18:1, 2-16:1)  (lipid particle)
   Genes: A0A120K287_9SACH or A0A0X8HT89_9SACH or A0A0X8HV47_9SACH

513. TAG lipase (1-18:1, 2-16:1, 3-18:0), lipid particle, EC 3.1.1.-, 3.1.1.3
   triglyceride (1-18:1, 2-16:1, 3-18:0) + H2O => H+ + stearate + diglyceride (1-18:1, 2-16:1)  (lipid particle)
   Genes: A0A120K287_9SACH or A0A0X8HT89_9SACH or A0A0X8HV47_9SACH

514. TAG lipase (1-18:1, 2-16:1, 3-18:1), lipid particle, EC 3.1.1.-, 3.1.1.3
   triglyceride (1-18:1, 2-16:1, 3-18:1) + H2O => H+ + oleate + diglyceride (1-18:1, 2-16:1)  (lipid particle)
   Genes: A0A120K287_9SACH or A0A0X8HT89_9SACH or A0A0X8HV47_9SACH

515. TAG lipase (1-16:0, 2-18:1, 3-16:0), lipid particle, EC 3.1.1.-, 3.1.1.3
   triglyceride (1-16:0, 2-18:1, 3-16:0) + H2O => H+ + palmitate + diglyceride (1-16:0, 2-18:1)  (lipid particle)
   Genes: A0A120K287_9SACH or A0A0X8HT89_9SACH or A0A0X8HV47_9SACH

516. TAG lipase (1-16:0, 2-18:1, 3-16:1), lipid particle, EC 3.1.1.-, 3.1.1.3
   triglyceride (1-16:0, 2-18:1, 3-16:1) + H2O => H+ + palmitoleate + diglyceride (1-16:0, 2-18:1)  (lipid particle)
   Genes: A0A120K287_9SACH or A0A0X8HT89_9SACH or A0A0X8HV47_9SACH

517. TAG lipase (1-16:0, 2-18:1, 3-18:0), lipid particle, EC 3.1.1.-, 3.1.1.3
   triglyceride (1-16:0, 2-18:1, 3-18:0) + H2O => H+ + stearate + diglyceride (1-16:0, 2-18:1)  (lipid particle)
   Genes: A0A120K287_9SACH or A0A0X8HT89_9SACH or A0A0X8HV47_9SACH

518. TAG lipase (1-16:0, 2-18:1, 3-18:1), lipid particle, EC 3.1.1.-, 3.1.1.3
   triglyceride (1-16:0, 2-18:1, 3-18:1) + H2O => H+ + oleate + diglyceride (1-16:0, 2-18:1)  (lipid particle)
   Genes: A0A120K287_9SACH or A0A0X8HT89_9SACH or A0A0X8HV47_9SACH

519. TAG lipase (1-16:1, 2-18:1, 3-16:0), lipid particle, EC 3.1.1.-, 3.1.1.3
   triglyceride (1-16:1, 2-18:1, 3-16:0) + H2O => H+ + palmitate + diglyceride (1-16:1, 2-18:1)  (lipid particle)
   Genes: A0A120K287_9SACH or A0A0X8HT89_9SACH or A0A0X8HV47_9SACH

520. TAG lipase (1-16:1, 2-18:1, 3-16:1), lipid particle, EC 3.1.1.-, 3.1.1.3
   triglyceride (1-16:1, 2-18:1, 3-16:1) + H2O => H+ + palmitoleate + diglyceride (1-16:1, 2-18:1)  (lipid particle)
   Genes: A0A120K287_9SACH or A0A0X8HT89_9SACH or A0A0X8HV47_9SACH

521. TAG lipase (1-16:1, 2-18:1, 3-18:0), lipid particle, EC 3.1.1.-, 3.1.1.3
   triglyceride (1-16:1, 2-18:1, 3-18:0) + H2O => H+ + stearate + diglyceride (1-16:1, 2-18:1)  (lipid particle)
   Genes: A0A120K287_9SACH or A0A0X8HT89_9SACH or A0A0X8HV47_9SACH

522. TAG lipase (1-16:1, 2-18:1, 3-18:1), lipid particle, EC 3.1.1.-, 3.1.1.3
   triglyceride (1-16:1, 2-18:1, 3-18:1) + H2O => H+ + oleate + diglyceride (1-16:1, 2-18:1)  (lipid particle)
   Genes: A0A120K287_9SACH or A0A0X8HT89_9SACH or A0A0X8HV47_9SACH

523. TAG lipase (1-18:0, 2-18:1, 3-16:0), lipid particle, EC 3.1.1.-, 3.1.1.3
   triglyceride (1-18:0, 2-18:1, 3-16:0) + H2O => H+ + palmitate + diglyceride (1-18:0, 2-18:1)  (lipid particle)
   Genes: A0A120K287_9SACH or A0A0X8HT89_9SACH or A0A0X8HV47_9SACH

524. TAG lipase (1-18:0, 2-18:1, 3-16:1), lipid particle, EC 3.1.1.-, 3.1.1.3
   triglyceride (1-18:0, 2-18:1, 3-16:1) + H2O => H+ + palmitoleate + diglyceride (1-18:0, 2-18:1)  (lipid particle)
   Genes: A0A120K287_9SACH or A0A0X8HT89_9SACH or A0A0X8HV47_9SACH

525. TAG lipase (1-18:0, 2-18:1, 3-18:0), lipid particle, EC 3.1.1.-, 3.1.1.3
   triglyceride (1-18:0, 2-18:1, 3-18:0) + H2O => H+ + stearate + diglyceride (1-18:0, 2-18:1)  (lipid particle)
   Genes: A0A120K287_9SACH or A0A0X8HT89_9SACH or A0A0X8HV47_9SACH

526. TAG lipase (1-18:0, 2-18:1, 3-18:1), lipid particle, EC 3.1.1.-, 3.1.1.3
   triglyceride (1-18:0, 2-18:1, 3-18:1) + H2O => H+ + oleate + diglyceride (1-18:0, 2-18:1)  (lipid particle)
   Genes: A0A120K287_9SACH or A0A0X8HT89_9SACH or A0A0X8HV47_9SACH

527. TAG lipase (1-18:1, 2-18:1, 3-16:0), lipid particle, EC 3.1.1.-, 3.1.1.3
   triglyceride (1-18:1, 2-18:1, 3-16:0) + H2O => H+ + palmitate + diglyceride (1-18:1, 2-18:1)  (lipid particle)
   Genes: A0A120K287_9SACH or A0A0X8HT89_9SACH or A0A0X8HV47_9SACH

528. TAG lipase (1-18:1, 2-18:1, 3-16:1), lipid particle, EC 3.1.1.-, 3.1.1.3
   triglyceride (1-18:1, 2-18:1, 3-16:1) + H2O => H+ + palmitoleate + diglyceride (1-18:1, 2-18:1)  (lipid particle)
   Genes: A0A120K287_9SACH or A0A0X8HT89_9SACH or A0A0X8HV47_9SACH

529. TAG lipase (1-18:1, 2-18:1, 3-18:0), lipid particle, EC 3.1.1.-, 3.1.1.3
   triglyceride (1-18:1, 2-18:1, 3-18:0) + H2O => H+ + stearate + diglyceride (1-18:1, 2-18:1)  (lipid particle)
   Genes: A0A120K287_9SACH or A0A0X8HT89_9SACH or A0A0X8HV47_9SACH

530. TAG lipase (1-18:1, 2-18:1, 3-18:1), lipid particle, EC 3.1.1.-, 3.1.1.3
   triglyceride (1-18:1, 2-18:1, 3-18:1) + H2O => H+ + oleate + diglyceride (1-18:1, 2-18:1)  (lipid particle)
   Genes: A0A120K287_9SACH or A0A0X8HT89_9SACH or A0A0X8HV47_9SACH

531. PC phospholipase A2 (1-16:0, 2-16:1), lipid particle, EC 3.1.1.3
   H2O + phosphatidylcholine (1-16:0, 2-16:1) => H+ + palmitoleate + 1-acylglycerophosphocholine (16:0)  (lipid particle)
   Genes: A0A0X8HT89_9SACH

532. PC phospholipase A2 (1-16:1, 2-16:1), lipid particle, EC 3.1.1.3
   H2O + phosphatidylcholine (1-16:1, 2-16:1) => H+ + palmitoleate + 1-acylglycerophosphocholine (16:1)  (lipid particle)
   Genes: A0A0X8HT89_9SACH

533. PC phospholipase A2 (1-18:0, 2-16:1), lipid particle, EC 3.1.1.3
   H2O + phosphatidylcholine (1-18:0, 2-16:1) => H+ + palmitoleate + 1-acylglycerophosphocholine (18:0)  (lipid particle)
   Genes: A0A0X8HT89_9SACH

534. PC phospholipase A2 (1-18:1, 2-16:1), lipid particle, EC 3.1.1.3
   H2O + phosphatidylcholine (1-18:1, 2-16:1) => H+ + palmitoleate + 1-acylglycerophosphocholine (18:1)  (lipid particle)
   Genes: A0A0X8HT89_9SACH

535. PC phospholipase A2 (1-16:0, 2-18:1), lipid particle, EC 3.1.1.3
   H2O + phosphatidylcholine (1-16:0, 2-18:1) => H+ + oleate + 1-acylglycerophosphocholine (16:0)  (lipid particle)
   Genes: A0A0X8HT89_9SACH

536. PC phospholipase A2 (1-16:1, 2-18:1), lipid particle, EC 3.1.1.3
   H2O + phosphatidylcholine (1-16:1, 2-18:1) => H+ + oleate + 1-acylglycerophosphocholine (16:1)  (lipid particle)
   Genes: A0A0X8HT89_9SACH

537. PC phospholipase A2 (1-18:0, 2-18:1), lipid particle, EC 3.1.1.3
   H2O + phosphatidylcholine (1-18:0, 2-18:1) => H+ + oleate + 1-acylglycerophosphocholine (18:0)  (lipid particle)
   Genes: A0A0X8HT89_9SACH

538. PC phospholipase A2 (1-18:1, 2-18:1), lipid particle, EC 3.1.1.3
   H2O + phosphatidylcholine (1-18:1, 2-18:1) => H+ + oleate + 1-acylglycerophosphocholine (18:1)  (lipid particle)
   Genes: A0A0X8HT89_9SACH

539. PE phospholipase A2 (1-16:0, 2-16:1), lipid particle, EC 3.1.1.3
   H2O + phosphatidylethanolamine (1-16:0, 2-16:1) => H+ + palmitoleate + 1-acylglycerophosphoethanolamine (16:0)  (lipid particle)
   Genes: A0A0X8HT89_9SACH

540. PE phospholipase A2 (1-16:1, 2-16:1), lipid particle, EC 3.1.1.3
   H2O + phosphatidylethanolamine (1-16:1, 2-16:1) => H+ + palmitoleate + 1-acylglycerophosphoethanolamine (16:1)  (lipid particle)
   Genes: A0A0X8HT89_9SACH

541. PE phospholipase A2 (1-18:0, 2-16:1), lipid particle, EC 3.1.1.3
   H2O + phosphatidylethanolamine (1-18:0, 2-16:1) => H+ + palmitoleate + 1-acylglycerophosphoethanolamine (18:0)  (lipid particle)
   Genes: A0A0X8HT89_9SACH

542. PE phospholipase A2 (1-18:1, 2-16:1), lipid particle, EC 3.1.1.3
   H2O + phosphatidylethanolamine (1-18:1, 2-16:1) => H+ + palmitoleate + 1-acylglycerophosphoethanolamine (18:1)  (lipid particle)
   Genes: A0A0X8HT89_9SACH

543. PE phospholipase A2 (1-16:0, 2-18:1), lipid particle, EC 3.1.1.3
   H2O + phosphatidylethanolamine (1-16:0, 2-18:1) => H+ + oleate + 1-acylglycerophosphoethanolamine (16:0)  (lipid particle)
   Genes: A0A0X8HT89_9SACH

544. PE phospholipase A2 (1-16:1, 2-18:1), lipid particle, EC 3.1.1.3
   H2O + phosphatidylethanolamine (1-16:1, 2-18:1) => H+ + oleate + 1-acylglycerophosphoethanolamine (16:1)  (lipid particle)
   Genes: A0A0X8HT89_9SACH

545. PE phospholipase A2 (1-18:0, 2-18:1), lipid particle, EC 3.1.1.3
   H2O + phosphatidylethanolamine (1-18:0, 2-18:1) => H+ + oleate + 1-acylglycerophosphoethanolamine (18:0)  (lipid particle)
   Genes: A0A0X8HT89_9SACH

546. PE phospholipase A2 (1-18:1, 2-18:1), lipid particle, EC 3.1.1.3
   H2O + phosphatidylethanolamine (1-18:1, 2-18:1) => H+ + oleate + 1-acylglycerophosphoethanolamine (18:1)  (lipid particle)
   Genes: A0A0X8HT89_9SACH

547. asparagine synthase (glutamine-hydrolysing), EC 6.3.5.4
   ATP + H2O + L-aspartate + L-glutamine => AMP + diphosphate + H+ + L-asparagine + L-glutamate  (cytoplasm)
   Genes: AW171_hschr63947

548. L-asparaginase, EC 3.5.1.1
   H2O + L-asparagine => ammonium + L-aspartate  (cytoplasm)
   Genes: A0A120K1U2_9SACH

549. aspartate kinase, EC 2.7.2.4
   ATP + L-aspartate => 4-phospho-L-aspartate + ADP  (cytoplasm)
   Genes: A0A0X8HRB7_9SACH

550. aspartate-semialdehyde dehydrogenase, EC 1.2.1.11
   4-phospho-L-aspartate + H+ + NADPH => L-aspartate 4-semialdehyde + NADP(+) + phosphate  (cytoplasm)
   Genes: A0A109UX83_9SACH

551. homoserine dehydrogenase (NADH), EC 1.1.1.3
   H+ + L-aspartate 4-semialdehyde + NADH => L-homoserine + NAD  (cytoplasm)
   Genes: A0A0X8HT38_9SACH

552. homoserine kinase, EC 2.7.1.39
   ATP + L-homoserine => ADP + H+ + O-phospho-L-homoserine  (cytoplasm)
   Genes: A0A0X8HVJ0_9SACH

553. threonine synthase, EC 4.2.3.1
   H2O + O-phospho-L-homoserine => L-threonine + phosphate  (cytoplasm)
   Genes: A0A109V078_9SACH

554. L-threonine deaminase, EC 4.3.1.17, 4.3.1.19
   L-threonine => 2-oxobutanoate + ammonium  (cytoplasm)
   Genes: A0A109UY57_9SACH

555. threonine aldolase, EC 4.1.2.48
   L-threonine => acetaldehyde + L-glycine  (cytoplasm)
   Genes: A0A0X8HTL0_9SACH

556. homoserine dehydrogenase (NADP), EC 1.1.1.3
   H+ + L-aspartate 4-semialdehyde + NADPH => L-homoserine + NADP(+)  (cytoplasm)
   Genes: A0A0X8HT38_9SACH

Subsystem: Biosynthesis of secondary metabolites